Pyridoxal 5'-phosphate salvage in Bombus vosnesenskii

Class: Cofactor metabolism. Proteins placed by automatic annotation (unreviewed entries).

Sub-pathway: pyridoxal 5'-phosphate from pyridoxal
Step 1 of 1: pyridoxal kinase (EC 2.7.1.35). Genes: LOC117234550 (A0A6J3KFW6)
  pyridoxal + ATP = pyridoxal 5'-phosphate + ADP + H(+) [RHEA:10224]
  pyridoxamine + ATP = pyridoxamine 5'-phosphate + ADP + H(+) [RHEA:25104]
  pyridoxine + ATP = pyridoxine 5'-phosphate + ADP + H(+) [RHEA:25108]

Not placed at a step:
Other members. Genes: LOC117235120 (A0A6J3KKD2), LOC117237946 (A0A6J3KZ97)
